# Cell wall organisation > cellulose

Organism: Chara braunii
Source: MapMan bin assignment (PLAZA 5.0)

Cell wall organisation > cellulose > cellulose synthase complex (CSC) (10):
CBR_g36336 CBR_g45235 CBR_g31308 CBR_g49201 CBR_g38962 CBR_g22266 CBR_g52173 CBR_g23529 CBR_g31707 CBR_g31305

Cell wall organisation > cellulose > cellulose-hemicellulose network assembly (2):
CBR_g30521, CBR_g55371

Identifier: 21.1
Parent bin: Cell wall organisation
Child terms with annotated genes: Cell wall organisation > cellulose > cellulose synthase complex (CSC) (10); Cell wall organisation > cellulose > cellulose-hemicellulose network assembly (2)
